MapMan bin: Solute transport > primary active transport > VHP PPase family > proton-translocating pyrophosphatase (VHP1)
Species: Calamus simplicifolius
Database: MapMan bin assignment (PLAZA 5.0)
Identifier: 24.1.4.1
Parent bin: Solute transport > primary active transport > VHP PPase family

Genes assigned to this bin (12):
CALSI_Maker00026997 CALSI_Maker00019247 CALSI_Maker00018588 CALSI_Maker00033900 CALSI_Maker00007009 CALSI_Maker00013121 CALSI_Maker00041180 CALSI_Maker00025785 CALSI_Maker00006260 CALSI_Maker00006710 CALSI_Maker00035577 CALSI_Maker00050390
